prlh
Organism: Danio rerio

Receptors in cell-cell communication lists:
npffr1l2: listed by ConnectomeDB2025; inferred from the human pair; PMID 23911743
npffr2a: listed by ConnectomeDB2025; inferred from the human pair; PMID 23911743
prlhr2b: listed by ConnectomeDB2025; inferred from the human pair; PMID 11030716, 9607765